Oxidoreductases: acting on CH or CH2 groups (EC 1.17) in the metabolic network rhea_FUSNN of Fusobacterium nucleatum subsp. nucleatum (strain ATCC 25586 / DSM 15643 / BCRC 10681 / CIP 101130 / JCM 8532 / KCTC 2640 / LMG 13131 / VPI 4355)

- 4-hydroxy-3-methylbut-2-enyl diphosphate reductase: 2 oxidized [2Fe-2S]-[ferredoxin] + isopentenyl diphosphate + H2O <=> 2 reduced [2Fe-2S]-[ferredoxin] + (2E)-4-hydroxy-3-methylbut-2-enyl diphosphate [generic compartment 1]. Genes: FN1781. EC 1.17.7.4
- 4-hydroxy-3-methylbut-2-enyl diphosphate reductase: 2 oxidized [2Fe-2S]-[ferredoxin] + dimethylallyl diphosphate + H2O <=> 2 reduced [2Fe-2S]-[ferredoxin] + (2E)-4-hydroxy-3-methylbut-2-enyl diphosphate [generic compartment 1]. Genes: FN1781. EC 1.17.7.4
- (E)-4-hydroxy-3-methylbut-2-enyl-diphosphate synthase (flavodoxin): reduced [flavodoxin] + 2-C-methyl-D-erythritol 2,4-cyclic diphosphate <=> oxidized [flavodoxin] + (2E)-4-hydroxy-3-methylbut-2-enyl diphosphate + H2O [generic compartment 1]. Genes: FN0478. EC 1.17.7.3
